Protein modification > N-linked glycosylation > ALG5 dolichol-phosphate-glucose synthase
Cyanidioschyzon merolae, MapMan bin assignment (Mercator4 X4, Ensembl Plants 39)

Identifier: 18.1.3
Parent bin: Protein modification > N-linked glycosylation

Genes assigned to this bin (1):
- CYME_CMK197C (probable dolichyl phosphate glucosyltransferase)
